Carnitine biosynthesis in Neodiprion lecontei

Class: Amine and polyamine biosynthesis. Proteins placed by automatic annotation (unreviewed entries).

Member: trimethyllysine dioxygenase (EC 1.14.11.8). Genes: LOC107226937 (A0A6J0C9X3)
  N(6),N(6),N(6)-trimethyl-L-lysine + 2-oxoglutarate + O2 = (3S)-3-hydroxy-N(6),N(6),N(6)-trimethyl-L-lysine + succinate + CO2 [RHEA:14181]
